Target: COPZ2
Organism: Homo sapiens
Evidence: text mining, prediction, high-throughput screens or automatic expansion of pathway diagrams; not curated as such by hand
Identifier: Q9P299
Protein name: Coatomer subunit zeta-2

Text-mined or predicted regulation:
Transcription factors without a cited paper, each regulates transcription of COPZ2: CEBPA, CTCF, E2F1, EGR1, FOS, FOXA1, FOXP1, PRDM14, STAT1, TFAP2C, ZNF263 [PAZAR, DoRothEA confidence D]; HOXB7, KLF1, MBD3, ZC3H8 [ReMap, DoRothEA confidence D]